FMN biosynthesis in Thiocapsa marina 5811

Class: Cofactor biosynthesis. Proteins placed by automatic annotation (unreviewed entries).

Sub-pathway: FMN from riboflavin (ATP route)
Step 1 of 1: riboflavin kinase (EC 2.7.1.26); FAD synthase (EC 2.7.7.2). Genes: ThimaDRAFT_2242 (F9UBE0)
  riboflavin + ATP = FMN + ADP + H(+) [RHEA:14357]
  FMN + ATP + H(+) = FAD + diphosphate [RHEA:17237]
